Sucrose biosynthesis in Oryza glumipatula

Class: Glycan biosynthesis. Proteins placed by automatic annotation (unreviewed entries).

Sub-pathway: sucrose from D-fructose 6-phosphate and UDP-alpha-D-glucose
Step 1 of 2: sucrose-phosphate synthase (EC 2.4.1.14). Genes: OGLUM01G46130 (A0A0D9YJ89), OGLUM06G23650 (A0A0E0ACE8), OGLUM08G10770 (A0A0E0ATP2), OGLUM11G07560 (A0A0E0BH45)
  beta-D-fructose 6-phosphate + UDP-alpha-D-glucose = sucrose 6(F)-phosphate + UDP + H(+) [RHEA:22172]
Step 2 of 2: sucrose-phosphate phosphatase (EC 3.1.3.24). Genes: OGLUM01G18330 (A0A0D9Y8Q5), OGLUM02G03400 (A0A0D9YM83), OGLUM05G03060 (A0A0D9ZU45)
  sucrose 6(F)-phosphate + H2O = sucrose + phosphate [RHEA:19289]
